Organism: Serinicoccus hydrothermalis JLT9, genome GCF_001685415.1 (Actinomycetota); 9 of 12 orthologous groups of one pathway present.

- ModA, ABC-type molybdate transport system, periplasmic component (COG0725): SGUI_RS13935 (WP_066641291.1, 259 aa)
- ModB, ABC-type molybdate transport system, permease component (COG4149): SGUI_RS13930 (WP_066643425.1, 250 aa)
- MoaA, GTP 3',8-cyclase MoaA (COG2896; EC 4.1.99.22): SGUI_RS11465 (WP_066640268.1, 343 aa)
- MoaC, Molybdenum cofactor biosynthesis enzyme MoaC (COG0315; EC 4.6.1.17): SGUI_RS06990 (WP_066638035.1, 160 aa)
- MoaE, Molybdopterin synthase catalytic subunit MoaE (COG0314; EC 2.8.1.12): SGUI_RS15465 (WP_066643532.1, 148 aa)
- MobA, Molybdopterin-guanine dinucleotide biosynthesis protein A (COG0746; EC 2.7.7.77): SGUI_RS11435 (WP_066640248.1, 257 aa)
- ThiF, Molybdopterin biosynthesis adenylyltransferase (COG0476; EC 2.7.7.80): SGUI_RS11430 (WP_066640240.1, 380 aa)
- MoeA, Molybdopterin Mo-transferase (COG0303; EC 2.10.1.1): SGUI_RS06995 (WP_066638037.1, 423 aa)
- MoaB, Molybdopterin adenylyltransferase MoaB/MogA (COG0521; EC 2.7.7.75): SGUI_RS11470 (WP_066640281.1, 177 aa)
Not found in this genome: ModC (COG4148), MoaD (COG1977), MobB (COG1763)

Pathway or system: Molybdopterin biosynthesis.
